L-arginine biosynthesis in Pseudothermotoga thermarum DSM 5069

Class: Amino-acid biosynthesis. Proteins placed by automatic annotation (unreviewed entries).

Sub-pathway: N(2)-acetyl-L-ornithine from L-glutamate
Step 1 of 4: amino-acid N-acetyltransferase (EC 2.3.1.1); glutamate N-acetyltransferase (EC 2.3.1.35). Genes: argJ (Theth_1542, F7YU13)
  L-glutamate + acetyl-CoA = N-acetyl-L-glutamate + CoA + H(+) [RHEA:24292]
  N(2)-acetyl-L-ornithine + L-glutamate = N-acetyl-L-glutamate + L-ornithine [RHEA:15349]
Step 2 of 4: acetylglutamate kinase (EC 2.7.2.8). Genes: argB (Theth_1543, F7YU14)
  N-acetyl-L-glutamate + ATP = N-acetyl-L-glutamyl 5-phosphate + ADP [RHEA:14629]
Step 3 of 4: N-acetyl-gamma-glutamyl-phosphate reductase (EC 1.2.1.38). Genes: argC (Theth_1541, F7YU12)
  N-acetyl-L-glutamate 5-semialdehyde + phosphate + NADP(+) = N-acetyl-L-glutamyl 5-phosphate + NADPH + H(+) [RHEA:21588]
Step 4 of 4: acetylornithine transaminase (EC 2.6.1.11). Genes: argD (Theth_1544, F7YU15)
  N(2)-acetyl-L-ornithine + 2-oxoglutarate = N-acetyl-L-glutamate 5-semialdehyde + L-glutamate [RHEA:18049]

Sub-pathway: carbamoyl phosphate from bicarbonate
Step 1 of 1: carbamoyl-phosphate synthase (glutamine-hydrolyzing) (EC 6.3.5.5). Genes: carA (Theth_1545, F7YXC3)
  hydrogencarbonate + L-glutamine + 2 ATP + H2O = carbamoyl phosphate + L-glutamate + 2 ADP + phosphate + 2 H(+) [RHEA:18633]
  L-glutamine + H2O = L-glutamate + NH4(+) [RHEA:15889]
Step 1 of 1: carbamoyl-phosphate synthase (glutamine-hydrolyzing) (EC 6.3.5.5); carbamoyl-phosphate synthase (ammonia) (EC 6.3.4.16). Genes: carB (Theth_1546, F7YU16)
  hydrogencarbonate + L-glutamine + 2 ATP + H2O = carbamoyl phosphate + L-glutamate + 2 ADP + phosphate + 2 H(+) [RHEA:18633]
  hydrogencarbonate + NH4(+) + 2 ATP = carbamoyl phosphate + 2 ADP + phosphate + 2 H(+) [RHEA:18029]

Sub-pathway: L-arginine from L-ornithine and carbamoyl phosphate
Step 2 of 3: argininosuccinate synthase (EC 6.3.4.5). Genes: argG (Theth_1539, F7YU10)
  L-citrulline + L-aspartate + ATP = 2-(N(omega)-L-arginino)succinate + AMP + diphosphate + H(+) [RHEA:10932]

Not placed at a step:
Other members. Genes: Theth_1540 (F7YU11)
